Fatty acids biosynthesis in Anaerobutyricum hallii EH1

Genome GCF_900209925.1 (Clostridia); 14 of 15 orthologous groups present.

- AccA, Acetyl-CoA carboxylase alpha subunit (COG0825; EC 6.4.1.2): EHLA_RS04365 (WP_096239449.1, 603 aa)
  hydrogencarbonate + acetyl-CoA + ATP = malonyl-CoA + ADP + phosphate + H(+)
- AccB, Biotin carboxyl carrier protein (COG0511): EHLA_RS04350 (WP_096239448.1, 156 aa)
- AccC, Biotin carboxylase (COG0439; EC 6.3.4.14): EHLA_RS14700 (WP_096241328.1, 393 aa)
  N(6)-biotinyl-L-lysyl-[protein] + hydrogencarbonate + ATP = N(6)-carboxybiotinyl-L-lysyl-[protein] + ADP + phosphate + H(+)
- AccD, Acetyl-CoA carboxylase beta subunit (COG0777; EC 6.4.1.2): EHLA_RS04365 (WP_096239449.1, 603 aa)
  hydrogencarbonate + acetyl-CoA + ATP = malonyl-CoA + ADP + phosphate + H(+)
- FabD, Malonyl CoA-acyl carrier protein transacylase (COG0331; EC 2.3.1.39): EHLA_RS04335 (WP_096239445.1, 308 aa)
  holo-[ACP] + malonyl-CoA = malonyl-[ACP] + CoA
- FabH, 3-oxoacyl-[acyl-carrier-protein] synthase III (COG0332; EC 2.3.1.41;EC 2.3.1.180): EHLA_RS04320 (WP_096239443.1, 319 aa)
  a fatty acyl-[ACP] + malonyl-[ACP] + H(+) = a 3-oxoacyl-[ACP] + holo-[ACP] + CO2; malonyl-[ACP] + acetyl-CoA + H(+) = 3-oxobutanoyl-[ACP] + CO2 + CoA
- FabG, 3-oxoacyl-[acyl-carrier-protein] reductase (COG1028; EC 1.1.1.100): EHLA_RS02995 (WP_096239267.1, 240 aa), EHLA_RS04340 (WP_096239446.1, 247 aa), EHLA_RS09360 (WP_021906390.1, 266 aa)
  a (3R)-hydroxyacyl-[ACP] + NADP(+) = a 3-oxoacyl-[ACP] + NADPH + H(+)
- FabA, 3-hydroxymyristoyl/3-hydroxydecanoyl-[acyl carrier protein] dehydratase (COG0764; EC 4.2.1.59): EHLA_RS04355 (WP_005348778.1, 141 aa)
  a (3R)-hydroxyacyl-[ACP] = a (2E)-enoyl-[ACP] + H2O
- FabB, 3-oxoacyl-[acyl-carrier-protein] synthase (COG0304; EC 2.3.1.41): EHLA_RS04345 (WP_096239447.1, 412 aa)
  a fatty acyl-[ACP] + malonyl-[ACP] + H(+) = a 3-oxoacyl-[ACP] + holo-[ACP] + CO2
- PaaJ, Acetyl-CoA acetyltransferase (COG0183; EC 2.3.1.9): EHLA_RS00815 (WP_096238950.1, 393 aa)
  2 acetyl-CoA = acetoacetyl-CoA + CoA
- FadB, 3-hydroxyacyl-CoA dehydrogenase (COG1250; EC 1.1.1.35): EHLA_RS00825 (WP_005343419.1, 279 aa)
  a (3S)-3-hydroxyacyl-CoA + NAD(+) = a 3-oxoacyl-CoA + NADH + H(+)
- CaiD, Enoyl-CoA hydratase/carnithine racemase (COG1024; EC 4.2.1.17;EC 4.2.1.149): EHLA_RS00820 (WP_096238951.1, 261 aa)
  (1) a 4-saturated-(3S)-3-hydroxyacyl-CoA = a (3E)-enoyl-CoA + H2O. (2) a (3S)-3-hydroxyacyl-CoA = a (2E)-enoyl-CoA + H2O; (R)-carnitinyl-CoA = crotonobetainyl-CoA + H2O
- CaiA, Acyl-CoA dehydrogenase (COG1960; EC 1.3.99.-): EHLA_RS00830 (WP_021906453.1, 384 aa), EHLA_RS04890 (WP_021907153.1, 380 aa), EHLA_RS09220 (WP_096240469.1, 380 aa), EHLA_RS09240 (WP_096241614.1, 379 aa)
- AcpP, Acyl carrier protein (COG0236): EHLA_RS04325 (WP_021908267.1, 74 aa), EHLA_RS07230 (WP_096240012.1, 2557 aa), EHLA_RS13115 (WP_021906543.1, 77 aa)
Not found in this genome: FabI (COG0623)
